Translation factors in Desulfatibacillum aliphaticivorans AK-1

Genome GCF_000021905.1 (Thermodesulfobacteriota); 13 of 21 orthologous groups present.

- SUI1, Translation initiation factor 1 (eIF-1/SUI1) (COG0023): DALK_RS11160 (WP_015946916.1, 122 aa)
- TufA, Translation elongation factor EF-Tu, a GTPase (COG0050): DALK_RS09895 (WP_012611045.1, 397 aa)
- Pth, Peptidyl-tRNA hydrolase (COG0193; EC 3.1.1.29): DALK_RS17390 (WP_015948120.1, 224 aa)
- PrfA, Protein chain release factor RF1 (COG0216): DALK_RS26775 (WP_015949919.1, 355 aa)
- Efp, Translation elongation factor P (EF-P)/translation initiation factor 5A (eIF-5A) (COG0231): DALK_RS19475 (WP_015948510.1, 187 aa)
- Tsf, Translation elongation factor EF-Ts (COG0264): DALK_RS16325 (WP_015947914.1, 198 aa)
- InfC, Translation initiation factor IF-3 (COG0290): DALK_RS09280 (WP_012610929.1, 174 aa)
- InfA, Translation initiation factor IF-1 (COG0361): DALK_RS09780 (WP_012611021.1, 72 aa)
- FusA, Translation elongation factor EF-G, a GTPase (COG0480): DALK_RS04340 (WP_012609977.1, 688 aa), DALK_RS15770 (WP_015947806.1, 677 aa), DALK_RS17635 (WP_015948165.1, 697 aa)
- InfB, Translation initiation factor IF-2, a GTPase (COG0532): DALK_RS24355 (WP_015949455.1, 1040 aa)
- PrfB, Protein chain release factor PrfB (COG1186): DALK_RS02825 (WP_012609686.1, 139 aa), DALK_RS08080 (WP_136360590.1, 365 aa), DALK_RS24155 (WP_015949417.1, 140 aa)
- SelB, Selenocysteine-specific translation elongation factor SelB (COG3276): DALK_RS05690 (WP_012610246.1, 634 aa)
- PrfC, Peptide chain release factor RF-3 (COG4108): DALK_RS18655 (WP_015948365.1, 529 aa)
Not found in this genome: SUI2 (COG1093), GCD2 (COG1184), eRF1 (COG1503), GCD7 (COG1601), TIF6 (COG1976), EFB1 (COG2092), TEF1 (COG5256), GCD11 (COG5257)
